RNA biosynthesis > RNA polymerase II-dependent transcription > RNA polymerase-II phosphorylation/dephosphorylation > CTDK-I protein kinase complex
Arabidopsis thaliana, MapMan bin assignment (MapMan store resource 532)

Identifier: 15.3.2.1
Parent bin: RNA biosynthesis > RNA polymerase II-dependent transcription > RNA polymerase-II phosphorylation/dephosphorylation
Child terms with annotated genes: RNA biosynthesis > RNA polymerase II-dependent transcription > RNA polymerase-II phosphorylation/dephosphorylation > CTDK-I protein kinase complex > catalytic component CDKC-1/CTK1 (2); RNA biosynthesis > RNA polymerase II-dependent transcription > RNA polymerase-II phosphorylation/dephosphorylation > CTDK-I protein kinase complex > regulatory component CYCT (2)

RNA biosynthesis > RNA polymerase II-dependent transcription > RNA polymerase-II phosphorylation/dephosphorylation > CTDK-I protein kinase complex > catalytic component CDKC-1/CTK1 (2):
- CDKC2 (cyclin dependent kinase group C2)
- CDKC;1 (cyclin-dependent kinase C;1)

RNA biosynthesis > RNA polymerase II-dependent transcription > RNA polymerase-II phosphorylation/dephosphorylation > CTDK-I protein kinase complex > regulatory component CYCT (2):
- CYCT1;4 (Cyclin family protein)
- AT5G45190 (Cyclin family protein)
